Folate transport and metabolism - Macaca thibetana thibetana (Pere David's macaque)
KEGG pathway mthb04981
Organism: Macaca thibetana thibetana (Pere David's macaque) (Eukaryotes > Animals > Mammals > Primates)
Derived from the reference map by orthology, which does not show that the pathway is active here.
Class: Organismal Systems > Digestive system

Genes:
* DHFR2 (126947885): dihydrofolate reductase [K00287; EC 1.5.1.3]
* DHFR (126957612): dihydrofolate reductase [K00287; EC 1.5.1.3]
* 126960779: dihydrofolate reductase [K00287; EC 1.5.1.3]
* MTHFD1 (126959748): methylenetetrahydrofolate dehydrogenase (NADP+) / methenyltetrahydrofolate cyclohydrolase / formyltetrahydrofolate synthetase [K00288; EC 1.5.1.5, 3.5.4.9, 6.3.4.3]
* BHMT (126957590): betaine-homocysteine S-methyltransferase [K00544; EC 2.1.1.5]
* BHMT2 (126957596): homocysteine S-methyltransferase [K00547; EC 2.1.1.10]
* MTR (126942723): 5-methyltetrahydrofolate--homocysteine methyltransferase [K00548; EC 2.1.1.13]
* TYMS (126941296): thymidylate synthase [K00560; EC 2.1.1.45]
* SHMT2 (126930381): glycine hydroxymethyltransferase [K00600; EC 2.1.2.1]
* SHMT1 (126939038): glycine hydroxymethyltransferase [K00600; EC 2.1.2.1]
* 126949019: glycine hydroxymethyltransferase [K00600; EC 2.1.2.1]
* FPGS (126936955): folylpolyglutamate synthase [K01930; EC 6.3.2.17]
* MTHFS (126960067): 5-formyltetrahydrofolate cyclo-ligase [K01934; EC 6.3.3.2]
* 126930507: solute carrier organic anion transporter family member 1B1 isoform X1 [K05043]
* ABCC1 (126944509): multidrug resistance-associated protein 1 [K05665; EC 7.6.2.3]
* ABCC2 (126962273): ATP-binding cassette sub-family C member 2 [K05666]
* ABCC3 (126939598): ATP-binding cassette sub-family C member 3 [K05667]
* ABCC5 (126948403): ATP-binding cassette sub-family C member 5 isoform X1 [K05668]
* ABCC4 (126940570): ATP-binding cassette sub-family C member 4 isoform X1 [K05673]
* ABCG2 (126954690): broad substrate specificity ATP-binding cassette transporter ABCG2 [K05681]
* 126935318: solute carrier family 22 member 6 [K08203]
* 126935576: solute carrier family 22 member 8 isoform X1 [K08205]
* FOLR2 (126935209): folate receptor beta isoform X1 [K13649]
* 126935216: folate receptor alpha [K13649]
* 126935217: folate receptor gamma isoform X1 [K13649]
* 126935221: LOW QUALITY PROTEIN: folate receptor gamma-like [K13649]
* SLCO2B1 (126935041): solute carrier organic anion transporter family member 2B1 [K14352]
* 126934744: putative N-acetylated-alpha-linked acidic dipeptidase isoform X1 [K14592; EC 3.4.17.21]
* SLC19A1 (126951503): reduced folate transporter [K14609]
* SLC46A1 (126938726): proton-coupled folate transporter [K14613]
* MTHFR (126953028): methylenetetrahydrofolate reductase (NADPH) [K25004; EC 1.5.1.53]
